L-arabinan degradation in Lentinus brumalis

Class: Glycan metabolism. Proteins placed by automatic annotation (unreviewed entries).

Other members. Genes: OH76DRAFT_1394312 (A0A371CJA5), OH76DRAFT_1094130 (A0A371CW19), OH76DRAFT_154422 (A0A371DIM2), OH76DRAFT_1461559 (A0A371DPV2)
